Alanine, aspartate and glutamate metabolism - Caldicellulosiruptor morganii
KEGG pathway cmor00250
Organism: Caldicellulosiruptor morganii (Prokaryotes > Bacteria > other Bacillota > Caldicellulosiruptor)
Projected from a reference pathway through KEGG orthologs, so not all of it need apply to this organism.
Class: Metabolism > Amino acid metabolism

Reactions:
* L-Glutamate <=> Ammonia + 2-Oxoglutarate. L-Glutamate + NADP+ + H2O <=> 2-Oxoglutarate + Ammonia + NADPH + H+ (R00248, EC 1.4.1.13). Catalysed by glutamate synthase (NADPH) small chain: gltA (OTK00_002021).
* L-Glutamine + 2-Oxoglutarate => L-Glutamate. 2 L-Glutamate + NADP+ <=> L-Glutamine + 2-Oxoglutarate + NADPH + H+ (R00114, EC 1.4.1.13). Catalysed by glutamate synthase (NADPH) small chain: gltA.
* L-Glutamate => L-Glutamine. ATP + L-Glutamate + Ammonia <=> ADP + Orthophosphate + L-Glutamine (R00253, EC 6.3.1.2). Catalysed by glutamine synthetase: glnA (OTK00_002022).
* L-Glutamine => Ammonia + L-Glutamate. L-Glutamine + H2O <=> L-Glutamate + Ammonia (R00256, EC 3.5.1.2, 6.3.5.5). Catalysed by carbamoyl-phosphate synthase large subunit: carB (OTK00_000925), carB (OTK00_001259); carbamoyl-phosphate synthase small subunit: carA (OTK00_000926); phosphoribosylformylglycinamidine synthase subunit PurQ / glutaminase: purQ (OTK00_001106).
* L-Glutamine => Carbamoyl phosphate. 2 ATP + L-Glutamine + HCO3- + H2O <=> 2 ADP + Orthophosphate + L-Glutamate + Carbamoyl phosphate (R00575, EC 6.3.5.5). Catalysed by carbamoyl-phosphate synthase large subunit: carB; carbamoyl-phosphate synthase small subunit: carA.
* L-Glutamine => D-Glucosamine 6-phosphate. L-Glutamine + D-Fructose 6-phosphate <=> L-Glutamate + D-Glucosamine 6-phosphate (R00768, EC 2.6.1.16). Catalysed by glutamine---fructose-6-phosphate transaminase (isomerizing): glmS (OTK00_000243), glmS (OTK00_000468).
* L-Glutamine => 5-Phosphoribosylamine. 5-Phosphoribosylamine + Diphosphate + L-Glutamate <=> L-Glutamine + 5-Phospho-alpha-D-ribose 1-diphosphate + H2O (R01072, EC 2.4.2.14). Catalysed by amidophosphoribosyltransferase: purF (OTK00_001108).
* L-Aspartate <=> Oxaloacetate. L-Aspartate + 2-Oxoglutarate <=> Oxaloacetate + L-Glutamate (R00355, EC 2.6.1.1). Catalysed by aspartate aminotransferase: OTK00_001583.
* L-Aspartate => Oxaloacetate. L-Aspartate + H2O + Oxygen <=> Oxaloacetate + Ammonia + Hydrogen peroxide (R00357, EC 1.4.3.16). Catalysed by L-aspartate oxidase: nadB (OTK00_001416).
* L-Aspartate => Fumarate. L-Aspartate <=> Fumarate + Ammonia (R00490, EC 4.3.1.1). Catalysed by aspartate ammonia-lyase: OTK00_000387.
* L-Aspartate <=> D-Aspartate (R00491, EC 5.1.1.13). Catalysed by aspartate racemase: OTK00_000374.
* L-Aspartate => N6-(1,2-Dicarboxyethyl)-AMP. GTP + IMP + L-Aspartate <=> GDP + Orthophosphate + N6-(1,2-Dicarboxyethyl)-AMP (R01135, EC 6.3.4.4). Catalysed by adenylosuccinate synthase: OTK00_002392.
* N6-(1,2-Dicarboxyethyl)-AMP => Fumarate. N6-(1,2-Dicarboxyethyl)-AMP <=> Fumarate + AMP (R01083, EC 4.3.2.2). Catalysed by adenylosuccinate lyase: purB (OTK00_001582).
* L-Aspartate => N-Carbamoyl-L-aspartate. Carbamoyl phosphate + L-Aspartate <=> Orthophosphate + N-Carbamoyl-L-aspartate (R01397, EC 2.1.3.2). Catalysed by aspartate carbamoyltransferase catalytic subunit: OTK00_001262.
* L-Aspartate => N-(L-Arginino)succinate. ATP + L-Citrulline + L-Aspartate <=> AMP + Diphosphate + N-(L-Arginino)succinate (R01954, EC 6.3.4.5). Catalysed by argininosuccinate synthase: OTK00_001380.
* N-(L-Arginino)succinate => Fumarate. N-(L-Arginino)succinate <=> Fumarate + L-Arginine (R01086, EC 4.3.2.1). Catalysed by argininosuccinate lyase: argH (OTK00_001381).
